Thiamine diphosphate biosynthesis in Phytophthora sojae strain P6497

Class: Cofactor biosynthesis. Proteins placed by automatic annotation (unreviewed entries).

Sub-pathway: thiamine diphosphate from thiamine
Step 1 of 1: thiamine diphosphokinase (EC 2.7.6.2). Genes: PHYSODRAFT_565547 (G5AAQ5)
  thiamine + ATP = thiamine diphosphate + AMP + H(+) [RHEA:11576]
